One subsystem of Gut microbiome atlas model msp_0192, a genome-scale metabolic model of unclassified Oscillospiraceae (metagenomic species pangenome msp_0192): 8 reactions.
The model file names no subsystems; reactions are grouped by the subsystem or pathway that their identifiers have in BiGG, VMH, KEGG or MetaCyc, so a group may be only a fragment of its pathway.

- ATP + Ala-Ala + UDP-N-acetylmuramoyl-L-alanyl-D-glutamyl-L-lysine → ADP + Phosphate + H+ + UDP-N-acetylmuramoyl-L-alanyl-D-glutamyl-L-lysyl-D-alanyl-D-alanine in the cytosol. UDP-N-acetylmuramoyl-L-alanyl-D-glutamyl-L-lysine:alanyl-D-alanine (EC 6.3.2.10), no gene assigned.
- ATP + Ala-Ala + UDP-N-acetylmuramoyl-L-alanyl-gamma-D-glutamyl-L-lysine → ADP + Phosphate + H+ + UDPMurAc(oyl-L-Ala-D-gamma-Glu-L-Lys-D-Ala-D-Ala) in the cytosol. UDP-N-acetylmuramoyl-L-alanyl-D-glutamyl-L-lysine:alanyl-D-alanine (EC 6.3.2.10), no gene assigned.
- Undecaprenylphosphate + UDPMurAc(oyl-L-Ala-D-gamma-Glu-L-Lys-D-Ala-D-Ala) ⇌ UMP + MurAc(oyl-L-Ala-D-gamma-Glu-L-Lys-D-Ala-D-Ala)-diphospho- undecaprenol in the cytosol. UDPMurAc(oyl-L-Ala-D-gamma-Glu-L-Lys-D-Ala-D-Ala):undecaprenyl- (EC 2.7.8.13), no gene assigned.
- Undecaprenylphosphate + UDP-N-acetylmuramoyl-L-alanyl-D-glutamyl-6-carboxy-L-lysyl-D-alanyl- D-alanine ⇌ UMP + Undecaprenyl-diphospho-N-acetylmuramoyl-L-alanyl-D-glutamyl-meso-2-6-diaminopimeloyl-D-alanyl-D-alanine in the cytosol. UDPMurAc(oyl-L-Ala-D-gamma-Glu-L-Lys-D-Ala-D-Ala):undecaprenyl- (EC 2.7.8.13), no gene assigned.
- UDP-N-acetylglucosamine + Undecaprenyl-diphospho-N-acetylmuramoyl-L-alanyl-D-glutamyl-meso-2-6-diaminopimeloyl-D-alanyl-D-alanine ⇌ UDP + Undecaprenyl-diphospho-N-acetylmuramoyl--N-acetylglucosamine-L-ala-D-glu-meso-2-6-diaminopimeloyl-D-ala-D-ala in the cytosol. UDP-N-acetylglucosamine-N-acetylmuramyl-(pentapeptide)pyrophosphoryl-undecaprenol N-acetylglucosamine transferase (EC 2.4.1.227), no gene assigned.
- UDP-N-acetylglucosamine + MurAc(oyl-L-Ala-D-gamma-Glu-L-Lys-D-Ala-D-Ala)-diphospho- undecaprenol ⇌ UDP + Undecaprenyl-diphospho-N-acetylmuramoyl-(N-acetylglucosamine)-L-alanyl-gamma-D-glutamyl-L-lysyl-D-alanyl-D-alanine in the cytosol. UDP-N-acetylglucosamine-N-acetylmuramyl-(pentapeptide)pyrophosphoryl-undecaprenol N-acetylglucosamine transferase (EC 2.4.1.227), no gene assigned.
- ATP + NH3 + Undecaprenyl-diphospho-N-acetylmuramoyl-(N-acetylglucosamine)-L-alanyl-gamma-D-glutamyl-L-lysyl-D-alanyl-D-alanine → ADP + Phosphate + H+ + Undecaprenyl-diphospho-N-acetylmuramoyl-(N-acetylglucosamine)-L-alanyl-D-isoglutaminyl-L-lysyl-D-alanyl-D-alanine in the cytosol. Undecaprenyl-diphospho-N-acetylmuramoyl-(N-acetylglucosamine)- (EC 6.3.1.2), no gene assigned.
- H2O + Bactoprenyl diphosphate → Phosphate + H+ + Undecaprenylphosphate in the cytosol. Undecaprenyl-diphosphate phosphohydrolase (EC 3.6.1.27), no gene assigned.

Subsystem: Peptidoglycan biosynthesis